Ubiquinone biosynthesis in Gellertiella hungarica

Class: Cofactor biosynthesis. Proteins placed by automatic annotation (unreviewed entries).

Member: 4-hydroxybenzoate polyprenyltransferase (EC 2.5.1.39). Genes: ubiA (GGR23_001554, A0A7W6J447)
  all-trans-octaprenyl diphosphate + 4-hydroxybenzoate = 4-hydroxy-3-(all-trans-octaprenyl)benzoate + diphosphate [RHEA:27782]
Member: 2-methoxy-6-polyprenyl-1,4-benzoquinol methylase (EC 2.1.1.201); demethylmenaquinone methyltransferase (EC 2.1.1.163). Genes: ubiE (GGR23_000945, A0A7W6J4M8)
  a 2-methoxy-6-(all-trans-polyprenyl)benzene-1,4-diol + S-adenosyl-L-methionine = a 5-methoxy-2-methyl-3-(all-trans-polyprenyl)benzene-1,4-diol + S-adenosyl-L-homocysteine + H(+) [RHEA:28286]
  a 2-demethylmenaquinol + S-adenosyl-L-methionine = a menaquinol + S-adenosyl-L-homocysteine + H(+) [RHEA:42640]
Member: 3-demethylubiquinol 3-O-methyltransferase (EC 2.1.1.64); 2-polyprenyl-6-hydroxyphenol methylase (EC 2.1.1.222). Genes: ubiG (GGR23_002385, A0A7W6NL41)
  a 3-demethylubiquinol + S-adenosyl-L-methionine = a ubiquinol + S-adenosyl-L-homocysteine + H(+) [RHEA:44380]
  a 3-(all-trans-polyprenyl)benzene-1,2-diol + S-adenosyl-L-methionine = a 2-methoxy-6-(all-trans-polyprenyl)phenol + S-adenosyl-L-homocysteine + H(+) [RHEA:31411]
Other members. Genes: GGR23_000944 (A0A7W6J484), GGR23_002002 (A0A7W6J4V8), GGR23_002501 (A0A7W6NKD3)
